Protein translocation > chloroplast > thylakoid membrane SRP insertion system > TIC-to-SRP handover factor (LTD)
Avicennia marina, MapMan bin assignment (PLAZA 5.0)

Identifier: 23.1.7.1
Parent bin: Protein translocation > chloroplast > thylakoid membrane SRP insertion system

Genes assigned to this bin (1):
- MSTRG.15162
